# Nucleotide metabolism > pyrimidines > phosphotransfers > uridylate kinase

Organism: Hordeum vulgare
Source: MapMan bin assignment (PLAZA 5.0)

Genes assigned to this bin (4):
- Horvu_MOREX_2H01G034400
- Horvu_MOREX_7H01G187300
- Horvu_MOREX_3H01G167800
- Horvu_MOREX_2H01G197000

Identifier: 6.2.3.1
Parent bin: Nucleotide metabolism > pyrimidines > phosphotransfers
